MapMan bin: Protein biosynthesis > organelle machinery > mitochondrial ribosome biogenesis > large ribosomal subunit proteome > component bL22m
Species: Glycine max
Database: MapMan bin assignment (MapMan store resource 533)
Identifier: 17.6.1.2.20
Parent bin: Protein biosynthesis > organelle machinery > mitochondrial ribosome biogenesis > large ribosomal subunit proteome

Genes assigned to this bin (2):
- LOC100789663 (50S ribosomal protein L22, chloroplastic)
- LOC100793854 (50S ribosomal protein L22, chloroplastic)
